Gut microbiome atlas model msp_1310: Fatty acid elongation
Organism: unclassified Flavonifractor (metagenomic species pangenome msp_1310)
7 reactions.
The model file names no subsystems; reactions are grouped by the subsystem or pathway that their identifiers have in BiGG, VMH, KEGG or MetaCyc, so a group may be only a fragment of its pathway.

1. (S)-3-Hydroxydodecanoyl-CoA hydro-lyase, EC 4.2.1.17, 4.2.1.74
   (S)-3-Hydroxydodecanoyl-CoA <-> H2O + (2E)-Dodecenoyl-CoA  (cytosol)

2. (S)-3-Hydroxyhexadecanoyl-CoA hydro-lyase, EC 4.2.1.17, 4.2.1.74
   (S)-3-Hydroxyhexadecanoyl-CoA <-> H2O + (2E)-Hexadecenoyl-CoA  (cytosol)

3. (S)-3-Hydroxytetradecanoyl-CoA hydro-lyase, EC 4.2.1.17, 4.2.1.74
   (S)-3-Hydroxytetradecanoyl-CoA <-> H2O + (2E)-Tetradecenoyl-CoA  (cytosol)

4. (S)-Hydroxydecanoyl-CoA hydro-lyase, EC 4.2.1.17, 4.2.1.74
   (S)-Hydroxydecanoyl-CoA <-> H2O + (2E)-Decenoyl-CoA  (cytosol)

5. (S)-Hydroxyoctanoyl-CoA hydro-lyase, EC 4.2.1.17, 4.2.1.74
   (S)-Hydroxyoctanoyl-CoA <-> H2O + (2E)-Octenoyl-CoA  (cytosol)

6. (S)-Hydroxyhexanoyl-CoA hydro-lyase, EC 4.2.1.17, 4.2.1.74
   (S)-Hydroxyhexanoyl-CoA <-> H2O + (2E)-Hexenoyl-CoA  (cytosol)

7. (3R)-3-Hydroxyacyl-CoA:NADP+ oxidoreductase, EC 1.1.1.36
   NADPH + H+ + 3-Oxoacyl-CoA -> NADP + (R)-3-Hydroxyacyl-CoA  (cytosol)